Methylamine degradation in Pseudomonas abyssi

Class: One-carbon metabolism. Proteins placed by automatic annotation (unreviewed entries).

Other members. Genes: ASB58_13635 (A0A395R1J6)
